Transport in Lelliottia amnigena (part 1 of 4)
Subsystem of Lelliottia_amnigena_S20_bc20__testmultiplegenomes_RAST_fbamodel_SEED_model (TheMEMOLab/SalmonMicrobialGenomeAtlas_SMGA), a genome-scale metabolic model of Lelliottia amnigena. It holds 220 reactions and 720 genes.
The model file names no subsystems; reactions are grouped by the subsystem or pathway that their identifiers have in BiGG, VMH, KEGG or MetaCyc, so a group may be only a fragment of its pathway.

1. Transport of dicarboxylates extracellular (rxn05561_c0), EC 2.A.56.-.-
   H+ [extracellular_0] + Fumarate [extracellular_0] ⇌ H+ [cytosol_0] + Fumarate [cytosol_0]
   Genes: (Lelliottia_amnigena_S20_bc20__testmultiplegenomes.RAST.CDS.3873 or Lelliottia_amnigena_S20_bc20__testmultiplegenomes.RAST.CDS.3874) or (Lelliottia_amnigena_S20_bc20__testmultiplegenomes.RAST.CDS.8189 or Lelliottia_amnigena_S20_bc20__testmultiplegenomes.RAST.CDS.8188) or Lelliottia_amnigena_S20_bc20__testmultiplegenomes.RAST.CDS.1902 or Lelliottia_amnigena_S20_bc20__testmultiplegenomes.RAST.CDS.3799 or Lelliottia_amnigena_S20_bc20__testmultiplegenomes.RAST.CDS.4902

2. nitrite transport in via proton symport reversible (rxn05625_c0)
   H+ [extracellular_0] + Nitrite [extracellular_0] ⇌ H+ [cytosol_0] + Nitrite [cytosol_0]
   Genes: Lelliottia_amnigena_S20_bc20__testmultiplegenomes.RAST.CDS.5886 or Lelliottia_amnigena_S20_bc20__testmultiplegenomes.RAST.CDS.5884 or Lelliottia_amnigena_S20_bc20__testmultiplegenomes.RAST.CDS.5888 or Lelliottia_amnigena_S20_bc20__testmultiplegenomes.RAST.CDS.5887 or Lelliottia_amnigena_S20_bc20__testmultiplegenomes.RAST.CDS.5885

3. hydrogenase (ubiquinone-8: 2 protons) (periplasm) (rxn08734_c0), EC 1.18.99.1
   2 H+ [cytosol_0] + H2 [cytosol_0] + Ubiquinone-8 [cytosol_0] → 2 H+ [extracellular_0] + Ubiquinol-8 [cytosol_0]
   Genes: (Lelliottia_amnigena_S20_bc20__testmultiplegenomes.RAST.CDS.2559 or Lelliottia_amnigena_S20_bc20__testmultiplegenomes.RAST.CDS.2564 or Lelliottia_amnigena_S20_bc20__testmultiplegenomes.RAST.CDS.2558 or Lelliottia_amnigena_S20_bc20__testmultiplegenomes.RAST.CDS.2563 or Lelliottia_amnigena_S20_bc20__testmultiplegenomes.RAST.CDS.2560 or Lelliottia_amnigena_S20_bc20__testmultiplegenomes.RAST.CDS.2561 or Lelliottia_amnigena_S20_bc20__testmultiplegenomes.RAST.CDS.2562) and (Lelliottia_amnigena_S20_bc20__testmultiplegenomes.RAST.CDS.2556 or Lelliottia_amnigena_S20_bc20__testmultiplegenomes.RAST.CDS.2557) and Lelliottia_amnigena_S20_bc20__testmultiplegenomes.RAST.CDS.2565 and (Lelliottia_amnigena_S20_bc20__testmultiplegenomes.RAST.CDS.8039 or Lelliottia_amnigena_S20_bc20__testmultiplegenomes.RAST.CDS.8041 or Lelliottia_amnigena_S20_bc20__testmultiplegenomes.RAST.CDS.8038 or Lelliottia_amnigena_S20_bc20__testmultiplegenomes.RAST.CDS.839 or Lelliottia_amnigena_S20_bc20__testmultiplegenomes.RAST.CDS.8042 or Lelliottia_amnigena_S20_bc20__testmultiplegenomes.RAST.CDS.836 or Lelliottia_amnigena_S20_bc20__testmultiplegenomes.RAST.CDS.838 or Lelliottia_amnigena_S20_bc20__testmultiplegenomes.RAST.CDS.837 or Lelliottia_amnigena_S20_bc20__testmultiplegenomes.RAST.CDS.8040) and (Lelliottia_amnigena_S20_bc20__testmultiplegenomes.RAST.CDS.2570 or Lelliottia_amnigena_S20_bc20__testmultiplegenomes.RAST.CDS.2574) and Lelliottia_amnigena_S20_bc20__testmultiplegenomes.RAST.CDS.2555 and (Lelliottia_amnigena_S20_bc20__testmultiplegenomes.RAST.CDS.2575 or Lelliottia_amnigena_S20_bc20__testmultiplegenomes.RAST.CDS.2576)

4. pyruvate reversible transport via proton symport (rxn05469_c0)
   Pyruvate [extracellular_0] + H+ [extracellular_0] ⇌ Pyruvate [cytosol_0] + H+ [cytosol_0]
   Genes: Lelliottia_amnigena_S20_bc20__testmultiplegenomes.RAST.CDS.5433 or Lelliottia_amnigena_S20_bc20__testmultiplegenomes.RAST.CDS.5432

5. salicin transport via PEP:Pyr PTS (rxn05647_c0)
   Phosphoenolpyruvate [cytosol_0] + Salicin [extracellular_0] ⇌ Pyruvate [cytosol_0] + Salicin-6P [cytosol_0]
   Genes: (Lelliottia_amnigena_S20_bc20__testmultiplegenomes.RAST.CDS.1021 or Lelliottia_amnigena_S20_bc20__testmultiplegenomes.RAST.CDS.1022) or (Lelliottia_amnigena_S20_bc20__testmultiplegenomes.RAST.CDS.2545 or Lelliottia_amnigena_S20_bc20__testmultiplegenomes.RAST.CDS.2543 or Lelliottia_amnigena_S20_bc20__testmultiplegenomes.RAST.CDS.2544) or (Lelliottia_amnigena_S20_bc20__testmultiplegenomes.RAST.CDS.2544 or Lelliottia_amnigena_S20_bc20__testmultiplegenomes.RAST.CDS.2543 or Lelliottia_amnigena_S20_bc20__testmultiplegenomes.RAST.CDS.2545)

6. D-glucosamine transport via PEP:Pyr PTS (rxn05569_c0)
   Phosphoenolpyruvate [cytosol_0] + GLUM [extracellular_0] ⇌ Pyruvate [cytosol_0] + D-Glucosamine phosphate [cytosol_0]
   Genes: Lelliottia_amnigena_S20_bc20__testmultiplegenomes.RAST.CDS.1021 or Lelliottia_amnigena_S20_bc20__testmultiplegenomes.RAST.CDS.1022

7. D-fructose transport via PEP:Pyr PTS (rxn05560_c0)
   Phosphoenolpyruvate [cytosol_0] + D-Fructose [extracellular_0] ⇌ Pyruvate [cytosol_0] + D-fructose-1-phosphate [cytosol_0]
   Genes: (Lelliottia_amnigena_S20_bc20__testmultiplegenomes.RAST.CDS.1291 or Lelliottia_amnigena_S20_bc20__testmultiplegenomes.RAST.CDS.1292) or (Lelliottia_amnigena_S20_bc20__testmultiplegenomes.RAST.CDS.1021 or Lelliottia_amnigena_S20_bc20__testmultiplegenomes.RAST.CDS.1022) or (Lelliottia_amnigena_S20_bc20__testmultiplegenomes.RAST.CDS.1292 or Lelliottia_amnigena_S20_bc20__testmultiplegenomes.RAST.CDS.1291) or (Lelliottia_amnigena_S20_bc20__testmultiplegenomes.RAST.CDS.1295 or Lelliottia_amnigena_S20_bc20__testmultiplegenomes.RAST.CDS.1296) or (Lelliottia_amnigena_S20_bc20__testmultiplegenomes.RAST.CDS.1295 or Lelliottia_amnigena_S20_bc20__testmultiplegenomes.RAST.CDS.1296)

8. mannitol transport via PEP:Pyr PTS (rxn05617_c0)
   Phosphoenolpyruvate [cytosol_0] + D-Mannitol [extracellular_0] ⇌ Pyruvate [cytosol_0] + D-mannitol-1-phosphate [cytosol_0]
   Genes: (Lelliottia_amnigena_S20_bc20__testmultiplegenomes.RAST.CDS.1022 or Lelliottia_amnigena_S20_bc20__testmultiplegenomes.RAST.CDS.1021) or (Lelliottia_amnigena_S20_bc20__testmultiplegenomes.RAST.CDS.4569 or Lelliottia_amnigena_S20_bc20__testmultiplegenomes.RAST.CDS.4565 or Lelliottia_amnigena_S20_bc20__testmultiplegenomes.RAST.CDS.4567 or Lelliottia_amnigena_S20_bc20__testmultiplegenomes.RAST.CDS.4568 or Lelliottia_amnigena_S20_bc20__testmultiplegenomes.RAST.CDS.4566) or (Lelliottia_amnigena_S20_bc20__testmultiplegenomes.RAST.CDS.4569 or Lelliottia_amnigena_S20_bc20__testmultiplegenomes.RAST.CDS.4567 or Lelliottia_amnigena_S20_bc20__testmultiplegenomes.RAST.CDS.4565 or Lelliottia_amnigena_S20_bc20__testmultiplegenomes.RAST.CDS.4566 or Lelliottia_amnigena_S20_bc20__testmultiplegenomes.RAST.CDS.4568) or (Lelliottia_amnigena_S20_bc20__testmultiplegenomes.RAST.CDS.4566 or Lelliottia_amnigena_S20_bc20__testmultiplegenomes.RAST.CDS.4568 or Lelliottia_amnigena_S20_bc20__testmultiplegenomes.RAST.CDS.4565 or Lelliottia_amnigena_S20_bc20__testmultiplegenomes.RAST.CDS.4567 or Lelliottia_amnigena_S20_bc20__testmultiplegenomes.RAST.CDS.4569)

9. maltose transport via PEP:Pyr PTS (rxn05607_c0)
   Phosphoenolpyruvate [cytosol_0] + Maltose [extracellular_0] ⇌ Pyruvate [cytosol_0] + maltose-6-phosphate [cytosol_0]
   Genes: (Lelliottia_amnigena_S20_bc20__testmultiplegenomes.RAST.CDS.4774 or Lelliottia_amnigena_S20_bc20__testmultiplegenomes.RAST.CDS.4773 or Lelliottia_amnigena_S20_bc20__testmultiplegenomes.RAST.CDS.4776 or Lelliottia_amnigena_S20_bc20__testmultiplegenomes.RAST.CDS.4775 or Lelliottia_amnigena_S20_bc20__testmultiplegenomes.RAST.CDS.4772) or (Lelliottia_amnigena_S20_bc20__testmultiplegenomes.RAST.CDS.1021 or Lelliottia_amnigena_S20_bc20__testmultiplegenomes.RAST.CDS.1022) or (Lelliottia_amnigena_S20_bc20__testmultiplegenomes.RAST.CDS.6738 or Lelliottia_amnigena_S20_bc20__testmultiplegenomes.RAST.CDS.6737 or Lelliottia_amnigena_S20_bc20__testmultiplegenomes.RAST.CDS.6740 or Lelliottia_amnigena_S20_bc20__testmultiplegenomes.RAST.CDS.6739) or Lelliottia_amnigena_S20_bc20__testmultiplegenomes.RAST.CDS.4307 or Lelliottia_amnigena_S20_bc20__testmultiplegenomes.RAST.CDS.4307 or (Lelliottia_amnigena_S20_bc20__testmultiplegenomes.RAST.CDS.6737 or Lelliottia_amnigena_S20_bc20__testmultiplegenomes.RAST.CDS.6739 or Lelliottia_amnigena_S20_bc20__testmultiplegenomes.RAST.CDS.6740 or Lelliottia_amnigena_S20_bc20__testmultiplegenomes.RAST.CDS.6738)

10. sucrose transport via PEP:Pyr PTS (rxn05655_c0)
   Phosphoenolpyruvate [cytosol_0] + Sucrose [extracellular_0] ⇌ Pyruvate [cytosol_0] + 6-Phosphosucrose [cytosol_0]
   Genes: (Lelliottia_amnigena_S20_bc20__testmultiplegenomes.RAST.CDS.6112 or Lelliottia_amnigena_S20_bc20__testmultiplegenomes.RAST.CDS.6110 or Lelliottia_amnigena_S20_bc20__testmultiplegenomes.RAST.CDS.6111 or Lelliottia_amnigena_S20_bc20__testmultiplegenomes.RAST.CDS.6113 or Lelliottia_amnigena_S20_bc20__testmultiplegenomes.RAST.CDS.6109) or (Lelliottia_amnigena_S20_bc20__testmultiplegenomes.RAST.CDS.6109 or Lelliottia_amnigena_S20_bc20__testmultiplegenomes.RAST.CDS.6113 or Lelliottia_amnigena_S20_bc20__testmultiplegenomes.RAST.CDS.6110 or Lelliottia_amnigena_S20_bc20__testmultiplegenomes.RAST.CDS.6112 or Lelliottia_amnigena_S20_bc20__testmultiplegenomes.RAST.CDS.6111) or (Lelliottia_amnigena_S20_bc20__testmultiplegenomes.RAST.CDS.1021 or Lelliottia_amnigena_S20_bc20__testmultiplegenomes.RAST.CDS.1022)

11. Galactitol transport via PEP:Pyr PTS (rxn05567_c0)
   Phosphoenolpyruvate [cytosol_0] + Dulcose [extracellular_0] ⇌ Pyruvate [cytosol_0] + Galactitol 1-phosphate [cytosol_0]
   Genes: Lelliottia_amnigena_S20_bc20__testmultiplegenomes.RAST.CDS.1021 or Lelliottia_amnigena_S20_bc20__testmultiplegenomes.RAST.CDS.1022

12. N-Acetyl-D-glucosamine transport via PEP:Pyr PTS (rxn05485_c0)
   Phosphoenolpyruvate [cytosol_0] + N-Acetyl-D-glucosamine [extracellular_0] ⇌ Pyruvate [cytosol_0] + N-Acetyl-D-glucosamine 6-phosphate [cytosol_0]
   Genes: Lelliottia_amnigena_S20_bc20__testmultiplegenomes.RAST.CDS.1021 or Lelliottia_amnigena_S20_bc20__testmultiplegenomes.RAST.CDS.1022

13. arbutin transport via PEP:Pyr PTS (rxn05501_c0)
   Phosphoenolpyruvate [cytosol_0] + Ursin [extracellular_0] ⇌ Pyruvate [cytosol_0] + Arbutin-6P [cytosol_0]
   Genes: (Lelliottia_amnigena_S20_bc20__testmultiplegenomes.RAST.CDS.2544 or Lelliottia_amnigena_S20_bc20__testmultiplegenomes.RAST.CDS.2543 or Lelliottia_amnigena_S20_bc20__testmultiplegenomes.RAST.CDS.2545) or (Lelliottia_amnigena_S20_bc20__testmultiplegenomes.RAST.CDS.1022 or Lelliottia_amnigena_S20_bc20__testmultiplegenomes.RAST.CDS.1021) or (Lelliottia_amnigena_S20_bc20__testmultiplegenomes.RAST.CDS.2544 or Lelliottia_amnigena_S20_bc20__testmultiplegenomes.RAST.CDS.2543 or Lelliottia_amnigena_S20_bc20__testmultiplegenomes.RAST.CDS.2545)

14. D-sorbitol transport via PEP:Pyr PTS (periplasm) (rxn09242_c0)
   Phosphoenolpyruvate [cytosol_0] + Sorbitol [extracellular_0] ⇌ Pyruvate [cytosol_0] + Sorbitol 6-phosphate [cytosol_0]
   Genes: Lelliottia_amnigena_S20_bc20__testmultiplegenomes.RAST.CDS.1021 or Lelliottia_amnigena_S20_bc20__testmultiplegenomes.RAST.CDS.1022

15. D-mannose transport via PEP:Pyr PTS (rxn05610_c0)
   Phosphoenolpyruvate [cytosol_0] + D-Mannose [extracellular_0] ⇌ Pyruvate [cytosol_0] + D-mannose-6-phosphate [cytosol_0]
   Genes: (Lelliottia_amnigena_S20_bc20__testmultiplegenomes.RAST.CDS.2053 or Lelliottia_amnigena_S20_bc20__testmultiplegenomes.RAST.CDS.2051 or Lelliottia_amnigena_S20_bc20__testmultiplegenomes.RAST.CDS.2052) or (Lelliottia_amnigena_S20_bc20__testmultiplegenomes.RAST.CDS.1021 or Lelliottia_amnigena_S20_bc20__testmultiplegenomes.RAST.CDS.1022) or Lelliottia_amnigena_S20_bc20__testmultiplegenomes.RAST.CDS.2056 or Lelliottia_amnigena_S20_bc20__testmultiplegenomes.RAST.CDS.2056 or (Lelliottia_amnigena_S20_bc20__testmultiplegenomes.RAST.CDS.2054 or Lelliottia_amnigena_S20_bc20__testmultiplegenomes.RAST.CDS.2055)

16. trehalose transport via PEP:Pyr PTS (rxn02005_c0)
   Phosphoenolpyruvate [cytosol_0] + TRHL [extracellular_0] ⇌ Pyruvate [cytosol_0] + Trehalose 6-phosphate [cytosol_0]
   Genes: Lelliottia_amnigena_S20_bc20__testmultiplegenomes.RAST.CDS.5570 or Lelliottia_amnigena_S20_bc20__testmultiplegenomes.RAST.CDS.5570 or (Lelliottia_amnigena_S20_bc20__testmultiplegenomes.RAST.CDS.1022 or Lelliottia_amnigena_S20_bc20__testmultiplegenomes.RAST.CDS.1021)

17. cellobiose transport via PEP:Pyr PTS (rxn05518_c0)
   Phosphoenolpyruvate [cytosol_0] + CELB [extracellular_0] ⇌ Pyruvate [cytosol_0] + cellobiose 6-phoshate [cytosol_0]
   Genes: (Lelliottia_amnigena_S20_bc20__testmultiplegenomes.RAST.CDS.4693 or Lelliottia_amnigena_S20_bc20__testmultiplegenomes.RAST.CDS.4344 or Lelliottia_amnigena_S20_bc20__testmultiplegenomes.RAST.CDS.653 or Lelliottia_amnigena_S20_bc20__testmultiplegenomes.RAST.CDS.4343) or (Lelliottia_amnigena_S20_bc20__testmultiplegenomes.RAST.CDS.2545 or Lelliottia_amnigena_S20_bc20__testmultiplegenomes.RAST.CDS.2544 or Lelliottia_amnigena_S20_bc20__testmultiplegenomes.RAST.CDS.2543) or (Lelliottia_amnigena_S20_bc20__testmultiplegenomes.RAST.CDS.2544 or Lelliottia_amnigena_S20_bc20__testmultiplegenomes.RAST.CDS.2543 or Lelliottia_amnigena_S20_bc20__testmultiplegenomes.RAST.CDS.2545) or (Lelliottia_amnigena_S20_bc20__testmultiplegenomes.RAST.CDS.4341 or Lelliottia_amnigena_S20_bc20__testmultiplegenomes.RAST.CDS.2771 or Lelliottia_amnigena_S20_bc20__testmultiplegenomes.RAST.CDS.7836 or Lelliottia_amnigena_S20_bc20__testmultiplegenomes.RAST.CDS.5407 or Lelliottia_amnigena_S20_bc20__testmultiplegenomes.RAST.CDS.2770 or Lelliottia_amnigena_S20_bc20__testmultiplegenomes.RAST.CDS.4342 or Lelliottia_amnigena_S20_bc20__testmultiplegenomes.RAST.CDS.936 or Lelliottia_amnigena_S20_bc20__testmultiplegenomes.RAST.CDS.7835 or Lelliottia_amnigena_S20_bc20__testmultiplegenomes.RAST.CDS.5406 or Lelliottia_amnigena_S20_bc20__testmultiplegenomes.RAST.CDS.7837 or Lelliottia_amnigena_S20_bc20__testmultiplegenomes.RAST.CDS.935) or Lelliottia_amnigena_S20_bc20__testmultiplegenomes.RAST.CDS.4339

18. transport of chitobiose (rxn27342_c0)
   Phosphoenolpyruvate [cytosol_0] + Chitobiose [extracellular_0] ⇌ Pyruvate [cytosol_0] + 2-acetamido-2-deoxy-6-O-phosphonato-beta-D-glucopyranosyl-(1->4)-2-acetamido-2-deoxy-D-glucopyranose [cytosol_0]
   Genes: (Lelliottia_amnigena_S20_bc20__testmultiplegenomes.RAST.CDS.7052 or Lelliottia_amnigena_S20_bc20__testmultiplegenomes.RAST.CDS.7051) or (Lelliottia_amnigena_S20_bc20__testmultiplegenomes.RAST.CDS.7050 or Lelliottia_amnigena_S20_bc20__testmultiplegenomes.RAST.CDS.7049) or Lelliottia_amnigena_S20_bc20__testmultiplegenomes.RAST.CDS.7053

19. Mannose-6-phosphate transport via phosphate antiport (periplasm) (rxn08879_c0)
   2 Phosphate [cytosol_0] + D-mannose-6-phosphate [extracellular_0] ⇌ 2 Phosphate [extracellular_0] + D-mannose-6-phosphate [cytosol_0]
   Genes: Lelliottia_amnigena_S20_bc20__testmultiplegenomes.RAST.CDS.4333

20. NAD(P) transhydrogenase (periplasm) (rxn09295_c0), EC 1.6.1.1
   NADH [cytosol_0] + NADP [cytosol_0] + 2 H+ [extracellular_0] → NAD [cytosol_0] + NADPH [cytosol_0] + 2 H+ [cytosol_0]
   Genes: (Lelliottia_amnigena_S20_bc20__testmultiplegenomes.RAST.CDS.6666 or Lelliottia_amnigena_S20_bc20__testmultiplegenomes.RAST.CDS.6659 or Lelliottia_amnigena_S20_bc20__testmultiplegenomes.RAST.CDS.6661 or Lelliottia_amnigena_S20_bc20__testmultiplegenomes.RAST.CDS.6665 or Lelliottia_amnigena_S20_bc20__testmultiplegenomes.RAST.CDS.6664 or Lelliottia_amnigena_S20_bc20__testmultiplegenomes.RAST.CDS.6663 or Lelliottia_amnigena_S20_bc20__testmultiplegenomes.RAST.CDS.6662) or (Lelliottia_amnigena_S20_bc20__testmultiplegenomes.RAST.CDS.6657 or Lelliottia_amnigena_S20_bc20__testmultiplegenomes.RAST.CDS.6658 or Lelliottia_amnigena_S20_bc20__testmultiplegenomes.RAST.CDS.6656 or Lelliottia_amnigena_S20_bc20__testmultiplegenomes.RAST.CDS.6653 or Lelliottia_amnigena_S20_bc20__testmultiplegenomes.RAST.CDS.6655 or Lelliottia_amnigena_S20_bc20__testmultiplegenomes.RAST.CDS.6654) or (Lelliottia_amnigena_S20_bc20__testmultiplegenomes.RAST.CDS.6663 or Lelliottia_amnigena_S20_bc20__testmultiplegenomes.RAST.CDS.6662 or Lelliottia_amnigena_S20_bc20__testmultiplegenomes.RAST.CDS.6664 or Lelliottia_amnigena_S20_bc20__testmultiplegenomes.RAST.CDS.6666 or Lelliottia_amnigena_S20_bc20__testmultiplegenomes.RAST.CDS.6661 or Lelliottia_amnigena_S20_bc20__testmultiplegenomes.RAST.CDS.6665 or Lelliottia_amnigena_S20_bc20__testmultiplegenomes.RAST.CDS.6659) or Lelliottia_amnigena_S20_bc20__testmultiplegenomes.RAST.CDS.4096

21. Ammonia transport via diffusion (rxn05466_c0)
   NH3 [extracellular_0] ⇌ NH3 [cytosol_0]
   Genes: Lelliottia_amnigena_S20_bc20__testmultiplegenomes.RAST.CDS.174 or Lelliottia_amnigena_S20_bc20__testmultiplegenomes.RAST.CDS.173 or Lelliottia_amnigena_S20_bc20__testmultiplegenomes.RAST.CDS.172 or Lelliottia_amnigena_S20_bc20__testmultiplegenomes.RAST.CDS.171

22. phosphate transporting ATPase (rxn05145_c0), EC 3.6.3.27, 3.A.1.7.-, 7.3.2.1
   H2O [cytosol_0] + ATP [cytosol_0] + Phosphate [extracellular_0] → ADP [cytosol_0] + 2 Phosphate [cytosol_0] + H+ [cytosol_0]
   Genes: Lelliottia_amnigena_S20_bc20__testmultiplegenomes.RAST.CDS.4262 or Lelliottia_amnigena_S20_bc20__testmultiplegenomes.RAST.CDS.4263 or Lelliottia_amnigena_S20_bc20__testmultiplegenomes.RAST.CDS.4265 or (Lelliottia_amnigena_S20_bc20__testmultiplegenomes.RAST.CDS.7934 or Lelliottia_amnigena_S20_bc20__testmultiplegenomes.RAST.CDS.7936 or Lelliottia_amnigena_S20_bc20__testmultiplegenomes.RAST.CDS.7935 or Lelliottia_amnigena_S20_bc20__testmultiplegenomes.RAST.CDS.5858) or Lelliottia_amnigena_S20_bc20__testmultiplegenomes.RAST.CDS.4264

23. acetate reversible transport via proton symport (rxn05488_c0), EC 2.A.1.13.-
   Acetate [extracellular_0] + H+ [extracellular_0] ⇌ Acetate [cytosol_0] + H+ [cytosol_0]
   Genes: Lelliottia_amnigena_S20_bc20__testmultiplegenomes.RAST.CDS.5304

24. NADH dehydrogenase (ubiquinone-8 & 3.5 protons) (rxn10122_c0), EC 1.6.5.3
   NADH [cytosol_0] + 4.5 H+ [cytosol_0] + Ubiquinone-8 [cytosol_0] → NAD [cytosol_0] + 3.5 H+ [extracellular_0] + Ubiquinol-8 [cytosol_0]
   Genes: (Lelliottia_amnigena_S20_bc20__testmultiplegenomes.RAST.CDS.1178 or Lelliottia_amnigena_S20_bc20__testmultiplegenomes.RAST.CDS.1179 or Lelliottia_amnigena_S20_bc20__testmultiplegenomes.RAST.CDS.1181 or Lelliottia_amnigena_S20_bc20__testmultiplegenomes.RAST.CDS.1177 or Lelliottia_amnigena_S20_bc20__testmultiplegenomes.RAST.CDS.1180) and (Lelliottia_amnigena_S20_bc20__testmultiplegenomes.RAST.CDS.1182 or Lelliottia_amnigena_S20_bc20__testmultiplegenomes.RAST.CDS.1183) and Lelliottia_amnigena_S20_bc20__testmultiplegenomes.RAST.CDS.1191 and Lelliottia_amnigena_S20_bc20__testmultiplegenomes.RAST.CDS.1196 and Lelliottia_amnigena_S20_bc20__testmultiplegenomes.RAST.CDS.1192 and (Lelliottia_amnigena_S20_bc20__testmultiplegenomes.RAST.CDS.1188 or Lelliottia_amnigena_S20_bc20__testmultiplegenomes.RAST.CDS.1186 or Lelliottia_amnigena_S20_bc20__testmultiplegenomes.RAST.CDS.1187) and Lelliottia_amnigena_S20_bc20__testmultiplegenomes.RAST.CDS.1176 and Lelliottia_amnigena_S20_bc20__testmultiplegenomes.RAST.CDS.1195 and (Lelliottia_amnigena_S20_bc20__testmultiplegenomes.RAST.CDS.1185 or Lelliottia_amnigena_S20_bc20__testmultiplegenomes.RAST.CDS.1184) and (Lelliottia_amnigena_S20_bc20__testmultiplegenomes.RAST.CDS.1177 or Lelliottia_amnigena_S20_bc20__testmultiplegenomes.RAST.CDS.1180 or Lelliottia_amnigena_S20_bc20__testmultiplegenomes.RAST.CDS.1178 or Lelliottia_amnigena_S20_bc20__testmultiplegenomes.RAST.CDS.1181 or Lelliottia_amnigena_S20_bc20__testmultiplegenomes.RAST.CDS.1179) and (Lelliottia_amnigena_S20_bc20__testmultiplegenomes.RAST.CDS.1189 or Lelliottia_amnigena_S20_bc20__testmultiplegenomes.RAST.CDS.1190) and Lelliottia_amnigena_S20_bc20__testmultiplegenomes.RAST.CDS.1175 and (Lelliottia_amnigena_S20_bc20__testmultiplegenomes.RAST.CDS.1193 or Lelliottia_amnigena_S20_bc20__testmultiplegenomes.RAST.CDS.1194)

25. L-lactate reversible transport via proton symport (rxn05602_c0)
   H+ [extracellular_0] + L-Lactate [extracellular_0] ⇌ H+ [cytosol_0] + L-Lactate [cytosol_0]
   Genes: Lelliottia_amnigena_S20_bc20__testmultiplegenomes.RAST.CDS.4559 or Lelliottia_amnigena_S20_bc20__testmultiplegenomes.RAST.CDS.4558

26. Inorganic phosphate transporter (rxn05312_c0), EC 2.A.20.-.-
   Phosphate [cytosol_0] + H+ [cytosol_0] → Phosphate [extracellular_0] + H+ [extracellular_0]
   Genes: Lelliottia_amnigena_S20_bc20__testmultiplegenomes.RAST.CDS.3832 or Lelliottia_amnigena_S20_bc20__testmultiplegenomes.RAST.CDS.3831 or Lelliottia_amnigena_S20_bc20__testmultiplegenomes.RAST.CDS.3833

27. formate transport in via proton symport (rxn05559_c0)
   Formate [extracellular_0] + H+ [extracellular_0] ⇌ Formate [cytosol_0] + H+ [cytosol_0]
   Genes: Lelliottia_amnigena_S20_bc20__testmultiplegenomes.RAST.CDS.7619

28. formate dehydrogenase (quinone-8: 2 protons) (rxn10114_c0), EC 1.2.2.1
   Formate [cytosol_0] + 3 H+ [cytosol_0] + Ubiquinone-8 [cytosol_0] → CO2 [cytosol_0] + 2 H+ [extracellular_0] + Ubiquinol-8 [cytosol_0]
   Genes: Lelliottia_amnigena_S20_bc20__testmultiplegenomes.RAST.CDS.4177 and (Lelliottia_amnigena_S20_bc20__testmultiplegenomes.RAST.CDS.4830 or Lelliottia_amnigena_S20_bc20__testmultiplegenomes.RAST.CDS.6912 or Lelliottia_amnigena_S20_bc20__testmultiplegenomes.RAST.CDS.6914 or Lelliottia_amnigena_S20_bc20__testmultiplegenomes.RAST.CDS.6911 or Lelliottia_amnigena_S20_bc20__testmultiplegenomes.RAST.CDS.6915 or Lelliottia_amnigena_S20_bc20__testmultiplegenomes.RAST.CDS.4832 or Lelliottia_amnigena_S20_bc20__testmultiplegenomes.RAST.CDS.4831 or Lelliottia_amnigena_S20_bc20__testmultiplegenomes.RAST.CDS.6913) and (Lelliottia_amnigena_S20_bc20__testmultiplegenomes.RAST.CDS.6924 or Lelliottia_amnigena_S20_bc20__testmultiplegenomes.RAST.CDS.6927 or Lelliottia_amnigena_S20_bc20__testmultiplegenomes.RAST.CDS.6922 or Lelliottia_amnigena_S20_bc20__testmultiplegenomes.RAST.CDS.6925 or Lelliottia_amnigena_S20_bc20__testmultiplegenomes.RAST.CDS.4175 or Lelliottia_amnigena_S20_bc20__testmultiplegenomes.RAST.CDS.6926 or Lelliottia_amnigena_S20_bc20__testmultiplegenomes.RAST.CDS.4176 or Lelliottia_amnigena_S20_bc20__testmultiplegenomes.RAST.CDS.6921 or Lelliottia_amnigena_S20_bc20__testmultiplegenomes.RAST.CDS.6920 or Lelliottia_amnigena_S20_bc20__testmultiplegenomes.RAST.CDS.6923) and (Lelliottia_amnigena_S20_bc20__testmultiplegenomes.RAST.CDS.5908 or Lelliottia_amnigena_S20_bc20__testmultiplegenomes.RAST.CDS.5919 or Lelliottia_amnigena_S20_bc20__testmultiplegenomes.RAST.CDS.5910 or Lelliottia_amnigena_S20_bc20__testmultiplegenomes.RAST.CDS.5913 or Lelliottia_amnigena_S20_bc20__testmultiplegenomes.RAST.CDS.5916 or Lelliottia_amnigena_S20_bc20__testmultiplegenomes.RAST.CDS.5917 or Lelliottia_amnigena_S20_bc20__testmultiplegenomes.RAST.CDS.5915 or Lelliottia_amnigena_S20_bc20__testmultiplegenomes.RAST.CDS.5914) and (Lelliottia_amnigena_S20_bc20__testmultiplegenomes.RAST.CDS.5920 or Lelliottia_amnigena_S20_bc20__testmultiplegenomes.RAST.CDS.6919 or Lelliottia_amnigena_S20_bc20__testmultiplegenomes.RAST.CDS.5922 or Lelliottia_amnigena_S20_bc20__testmultiplegenomes.RAST.CDS.5923 or Lelliottia_amnigena_S20_bc20__testmultiplegenomes.RAST.CDS.5921 or Lelliottia_amnigena_S20_bc20__testmultiplegenomes.RAST.CDS.6918) and Lelliottia_amnigena_S20_bc20__testmultiplegenomes.RAST.CDS.4178 and (Lelliottia_amnigena_S20_bc20__testmultiplegenomes.RAST.CDS.6917 or Lelliottia_amnigena_S20_bc20__testmultiplegenomes.RAST.CDS.6916 or Lelliottia_amnigena_S20_bc20__testmultiplegenomes.RAST.CDS.5924 or Lelliottia_amnigena_S20_bc20__testmultiplegenomes.RAST.CDS.5925)

29. D glucose transport via PEP Pyr PTS (rxn05226_c0)
   D-Glucose [extracellular_0] + Phosphoenolpyruvate [cytosol_0] → Pyruvate [cytosol_0] + D-glucose-6-phosphate [cytosol_0]
   Genes: (Lelliottia_amnigena_S20_bc20__testmultiplegenomes.RAST.CDS.1022 or Lelliottia_amnigena_S20_bc20__testmultiplegenomes.RAST.CDS.1021) or (Lelliottia_amnigena_S20_bc20__testmultiplegenomes.RAST.CDS.6737 or Lelliottia_amnigena_S20_bc20__testmultiplegenomes.RAST.CDS.6739 or Lelliottia_amnigena_S20_bc20__testmultiplegenomes.RAST.CDS.6740 or Lelliottia_amnigena_S20_bc20__testmultiplegenomes.RAST.CDS.6738) or (Lelliottia_amnigena_S20_bc20__testmultiplegenomes.RAST.CDS.1019 or Lelliottia_amnigena_S20_bc20__testmultiplegenomes.RAST.CDS.1020) or (Lelliottia_amnigena_S20_bc20__testmultiplegenomes.RAST.CDS.18 or Lelliottia_amnigena_S20_bc20__testmultiplegenomes.RAST.CDS.19 or Lelliottia_amnigena_S20_bc20__testmultiplegenomes.RAST.CDS.7249 or Lelliottia_amnigena_S20_bc20__testmultiplegenomes.RAST.CDS.17) or (Lelliottia_amnigena_S20_bc20__testmultiplegenomes.RAST.CDS.4692 or Lelliottia_amnigena_S20_bc20__testmultiplegenomes.RAST.CDS.1144) or Lelliottia_amnigena_S20_bc20__testmultiplegenomes.RAST.CDS.1023 or (Lelliottia_amnigena_S20_bc20__testmultiplegenomes.RAST.CDS.18 or Lelliottia_amnigena_S20_bc20__testmultiplegenomes.RAST.CDS.19 or Lelliottia_amnigena_S20_bc20__testmultiplegenomes.RAST.CDS.17 or Lelliottia_amnigena_S20_bc20__testmultiplegenomes.RAST.CDS.7249) or (Lelliottia_amnigena_S20_bc20__testmultiplegenomes.RAST.CDS.6740 or Lelliottia_amnigena_S20_bc20__testmultiplegenomes.RAST.CDS.6739 or Lelliottia_amnigena_S20_bc20__testmultiplegenomes.RAST.CDS.6737 or Lelliottia_amnigena_S20_bc20__testmultiplegenomes.RAST.CDS.6738)

30. Glucose-6-phosphate transport via phosphate antiport (rxn05563_c0)
   2 Phosphate [cytosol_0] + D-glucose-6-phosphate [extracellular_0] ⇌ 2 Phosphate [extracellular_0] + D-glucose-6-phosphate [cytosol_0]
   Genes: Lelliottia_amnigena_S20_bc20__testmultiplegenomes.RAST.CDS.4333

31. nitrate transport in via proton symport (rxn05627_c0)
   H+ [extracellular_0] + Nitrate [extracellular_0] → H+ [cytosol_0] + Nitrate [cytosol_0]
   Genes: Lelliottia_amnigena_S20_bc20__testmultiplegenomes.RAST.CDS.5888 or Lelliottia_amnigena_S20_bc20__testmultiplegenomes.RAST.CDS.5884 or Lelliottia_amnigena_S20_bc20__testmultiplegenomes.RAST.CDS.5886 or Lelliottia_amnigena_S20_bc20__testmultiplegenomes.RAST.CDS.5887 or Lelliottia_amnigena_S20_bc20__testmultiplegenomes.RAST.CDS.5885

32. Nitrate reductase (Menaquinol-8) (periplasm) (rxn09003_c0)
   2 H+ [cytosol_0] + Nitrate [cytosol_0] + Menaquinol 8 [cytosol_0] → H2O [cytosol_0] + 2 H+ [extracellular_0] + Nitrite [cytosol_0] + Menaquinone 8 [cytosol_0]
   Genes: ((Lelliottia_amnigena_S20_bc20__testmultiplegenomes.RAST.CDS.5877 or Lelliottia_amnigena_S20_bc20__testmultiplegenomes.RAST.CDS.5876 or Lelliottia_amnigena_S20_bc20__testmultiplegenomes.RAST.CDS.5874 or Lelliottia_amnigena_S20_bc20__testmultiplegenomes.RAST.CDS.5875) and Lelliottia_amnigena_S20_bc20__testmultiplegenomes.RAST.CDS.5873 and (Lelliottia_amnigena_S20_bc20__testmultiplegenomes.RAST.CDS.5883 or Lelliottia_amnigena_S20_bc20__testmultiplegenomes.RAST.CDS.5879 or Lelliottia_amnigena_S20_bc20__testmultiplegenomes.RAST.CDS.5878 or Lelliottia_amnigena_S20_bc20__testmultiplegenomes.RAST.CDS.5881 or Lelliottia_amnigena_S20_bc20__testmultiplegenomes.RAST.CDS.5882 or Lelliottia_amnigena_S20_bc20__testmultiplegenomes.RAST.CDS.5880) and (Lelliottia_amnigena_S20_bc20__testmultiplegenomes.RAST.CDS.5872 or Lelliottia_amnigena_S20_bc20__testmultiplegenomes.RAST.CDS.5870 or Lelliottia_amnigena_S20_bc20__testmultiplegenomes.RAST.CDS.5871)) or (Lelliottia_amnigena_S20_bc20__testmultiplegenomes.RAST.CDS.2220 or Lelliottia_amnigena_S20_bc20__testmultiplegenomes.RAST.CDS.2222 or Lelliottia_amnigena_S20_bc20__testmultiplegenomes.RAST.CDS.2218 or Lelliottia_amnigena_S20_bc20__testmultiplegenomes.RAST.CDS.2219) or (Lelliottia_amnigena_S20_bc20__testmultiplegenomes.RAST.CDS.3625 or Lelliottia_amnigena_S20_bc20__testmultiplegenomes.RAST.CDS.2203 or Lelliottia_amnigena_S20_bc20__testmultiplegenomes.RAST.CDS.2215 or Lelliottia_amnigena_S20_bc20__testmultiplegenomes.RAST.CDS.3624 or Lelliottia_amnigena_S20_bc20__testmultiplegenomes.RAST.CDS.3623 or Lelliottia_amnigena_S20_bc20__testmultiplegenomes.RAST.CDS.2210 or Lelliottia_amnigena_S20_bc20__testmultiplegenomes.RAST.CDS.2207 or Lelliottia_amnigena_S20_bc20__testmultiplegenomes.RAST.CDS.2216 or Lelliottia_amnigena_S20_bc20__testmultiplegenomes.RAST.CDS.2211 or Lelliottia_amnigena_S20_bc20__testmultiplegenomes.RAST.CDS.2206 or Lelliottia_amnigena_S20_bc20__testmultiplegenomes.RAST.CDS.2209 or Lelliottia_amnigena_S20_bc20__testmultiplegenomes.RAST.CDS.3621 or Lelliottia_amnigena_S20_bc20__testmultiplegenomes.RAST.CDS.2212 or Lelliottia_amnigena_S20_bc20__testmultiplegenomes.RAST.CDS.3622 or Lelliottia_amnigena_S20_bc20__testmultiplegenomes.RAST.CDS.2205 or Lelliottia_amnigena_S20_bc20__testmultiplegenomes.RAST.CDS.3620 or Lelliottia_amnigena_S20_bc20__testmultiplegenomes.RAST.CDS.2208 or Lelliottia_amnigena_S20_bc20__testmultiplegenomes.RAST.CDS.2213 or Lelliottia_amnigena_S20_bc20__testmultiplegenomes.RAST.CDS.2214)

33. Nitrate reductase (Ubiquinol-8) (periplasm) (rxn09001_c0), EC 1.7.99.4
   2 H+ [cytosol_0] + Nitrate [cytosol_0] + Ubiquinol-8 [cytosol_0] → H2O [cytosol_0] + 2 H+ [extracellular_0] + Nitrite [cytosol_0] + Ubiquinone-8 [cytosol_0]
   Genes: ((Lelliottia_amnigena_S20_bc20__testmultiplegenomes.RAST.CDS.5877 or Lelliottia_amnigena_S20_bc20__testmultiplegenomes.RAST.CDS.5876 or Lelliottia_amnigena_S20_bc20__testmultiplegenomes.RAST.CDS.5875 or Lelliottia_amnigena_S20_bc20__testmultiplegenomes.RAST.CDS.5874) and Lelliottia_amnigena_S20_bc20__testmultiplegenomes.RAST.CDS.5873 and (Lelliottia_amnigena_S20_bc20__testmultiplegenomes.RAST.CDS.5878 or Lelliottia_amnigena_S20_bc20__testmultiplegenomes.RAST.CDS.5883 or Lelliottia_amnigena_S20_bc20__testmultiplegenomes.RAST.CDS.5879 or Lelliottia_amnigena_S20_bc20__testmultiplegenomes.RAST.CDS.5880 or Lelliottia_amnigena_S20_bc20__testmultiplegenomes.RAST.CDS.5881 or Lelliottia_amnigena_S20_bc20__testmultiplegenomes.RAST.CDS.5882) and (Lelliottia_amnigena_S20_bc20__testmultiplegenomes.RAST.CDS.5872 or Lelliottia_amnigena_S20_bc20__testmultiplegenomes.RAST.CDS.5870 or Lelliottia_amnigena_S20_bc20__testmultiplegenomes.RAST.CDS.5871)) or (Lelliottia_amnigena_S20_bc20__testmultiplegenomes.RAST.CDS.2222 or Lelliottia_amnigena_S20_bc20__testmultiplegenomes.RAST.CDS.2218 or Lelliottia_amnigena_S20_bc20__testmultiplegenomes.RAST.CDS.2219 or Lelliottia_amnigena_S20_bc20__testmultiplegenomes.RAST.CDS.2220)

34. Nitrate reductase cytochrome-c type (2 protons translocated) (rxn14427_c0)
   3 H+ [extracellular_0] + Nitrate [cytosol_0] + Cytochrome-C-red [cytosol_0] → H2O [cytosol_0] + Nitrite [cytosol_0] + Cytochrome-C-ox [cytosol_0]
   Genes: (Lelliottia_amnigena_S20_bc20__testmultiplegenomes.RAST.CDS.5877 or Lelliottia_amnigena_S20_bc20__testmultiplegenomes.RAST.CDS.5876 or Lelliottia_amnigena_S20_bc20__testmultiplegenomes.RAST.CDS.5874 or Lelliottia_amnigena_S20_bc20__testmultiplegenomes.RAST.CDS.5875) or (Lelliottia_amnigena_S20_bc20__testmultiplegenomes.RAST.CDS.3627 or Lelliottia_amnigena_S20_bc20__testmultiplegenomes.RAST.CDS.3626) or Lelliottia_amnigena_S20_bc20__testmultiplegenomes.RAST.CDS.5873 or (Lelliottia_amnigena_S20_bc20__testmultiplegenomes.RAST.CDS.5871 or Lelliottia_amnigena_S20_bc20__testmultiplegenomes.RAST.CDS.5870 or Lelliottia_amnigena_S20_bc20__testmultiplegenomes.RAST.CDS.5872) or (Lelliottia_amnigena_S20_bc20__testmultiplegenomes.RAST.CDS.5880 or Lelliottia_amnigena_S20_bc20__testmultiplegenomes.RAST.CDS.5881 or Lelliottia_amnigena_S20_bc20__testmultiplegenomes.RAST.CDS.5882 or Lelliottia_amnigena_S20_bc20__testmultiplegenomes.RAST.CDS.5878 or Lelliottia_amnigena_S20_bc20__testmultiplegenomes.RAST.CDS.5883 or Lelliottia_amnigena_S20_bc20__testmultiplegenomes.RAST.CDS.5879) or (Lelliottia_amnigena_S20_bc20__testmultiplegenomes.RAST.CDS.2220 or Lelliottia_amnigena_S20_bc20__testmultiplegenomes.RAST.CDS.2219 or Lelliottia_amnigena_S20_bc20__testmultiplegenomes.RAST.CDS.2218 or Lelliottia_amnigena_S20_bc20__testmultiplegenomes.RAST.CDS.2222) or (Lelliottia_amnigena_S20_bc20__testmultiplegenomes.RAST.CDS.3623 or Lelliottia_amnigena_S20_bc20__testmultiplegenomes.RAST.CDS.3624 or Lelliottia_amnigena_S20_bc20__testmultiplegenomes.RAST.CDS.2210 or Lelliottia_amnigena_S20_bc20__testmultiplegenomes.RAST.CDS.2207 or Lelliottia_amnigena_S20_bc20__testmultiplegenomes.RAST.CDS.2216 or Lelliottia_amnigena_S20_bc20__testmultiplegenomes.RAST.CDS.2211 or Lelliottia_amnigena_S20_bc20__testmultiplegenomes.RAST.CDS.3625 or Lelliottia_amnigena_S20_bc20__testmultiplegenomes.RAST.CDS.2203 or Lelliottia_amnigena_S20_bc20__testmultiplegenomes.RAST.CDS.2215 or Lelliottia_amnigena_S20_bc20__testmultiplegenomes.RAST.CDS.2209 or Lelliottia_amnigena_S20_bc20__testmultiplegenomes.RAST.CDS.3621 or Lelliottia_amnigena_S20_bc20__testmultiplegenomes.RAST.CDS.3622 or Lelliottia_amnigena_S20_bc20__testmultiplegenomes.RAST.CDS.2212 or Lelliottia_amnigena_S20_bc20__testmultiplegenomes.RAST.CDS.3620 or Lelliottia_amnigena_S20_bc20__testmultiplegenomes.RAST.CDS.2205 or Lelliottia_amnigena_S20_bc20__testmultiplegenomes.RAST.CDS.2213 or Lelliottia_amnigena_S20_bc20__testmultiplegenomes.RAST.CDS.2208 or Lelliottia_amnigena_S20_bc20__testmultiplegenomes.RAST.CDS.2214 or Lelliottia_amnigena_S20_bc20__testmultiplegenomes.RAST.CDS.2206)